Nucleotide metabolism > deoxynucleotides > salvage pathway > nucleoside diphosphate kinase
Avicennia marina, MapMan bin assignment (PLAZA 5.0)

Identifier: 6.3.2.4
Parent bin: Nucleotide metabolism > deoxynucleotides > salvage pathway

Genes assigned to this bin (5):
MSTRG.22919 MSTRG.17121 MSTRG.28148 MSTRG.25680 MSTRG.4936
